One subsystem of EMBL GEMs Haloechinothrix alba DSM 45207, a genome-scale metabolic model of Haloechinothrix alba DSM 45207: 19 reactions and 19 genes.
The model file names no subsystems; reactions are grouped by the subsystem or pathway that their identifiers have in BiGG, VMH, KEGG or MetaCyc, so a group may be only a fragment of its pathway.

1. 3-hydroxyisobutyryl-CoA hydrolase, EC 3.1.2.4
   H2O + (S)-3-Hydroxyisobutyryl-CoA => Coenzyme A + H+ + 3-Hydroxy-2-methylpropanoate  (cytosol)

2. 3-hydroxyisobutyrate dehydrogenase, EC 1.1.1.35
   Nicotinamide adenine dinucleotide + 3-Hydroxy-2-methylpropanoate => H+ + Nicotinamide adenine dinucleotide - reduced + (S)-Methylmalonate semialdehyde  (cytosol)

3. Acetolactate synthase, EC 2.2.1.6
   H+ + 2 Pyruvate => (S)-2-Acetolactate + CO2  (cytosol)
   Genes: (WP_089299960.1 and WP_089300102.1) or (WP_089299960.1 and WP_089303187.1)

4. Acyl CoA dehydrogenase  isobutyryl CoA, EC 1.3.99.2
   O2 + 2 Isobutyryl-CoA => 2 H2O + 2 2-Methylprop-2-enoyl-CoA  (cytosol)
   Genes: WP_089299618.1 or WP_089301579.1 or WP_089303231.1

5. Dihydroxy-acid dehydratase (2,3-dihydroxy-3-methylbutanoate), EC 4.2.1.9
   (R)-2,3-Dihydroxy-3-methylbutanoate => 3-Methyl-2-oxobutanoate + H2O  (cytosol)
   Genes: WP_089299867.1 or WP_089301226.1

6. 2-isopropylmalate synthase, EC 2.3.3.13
   3-Methyl-2-oxobutanoate + Acetyl-CoA + H2O => 3-Carboxy-3-hydroxy-4-methylpentanoate + Coenzyme A + H+  (cytosol)
   Genes: WP_089299965.1 or WP_089301955.1

7. 2-isopropylmalate hydratase, EC 4.2.1.33
   2-Isopropylmaleate + H2O <=> 3-Carboxy-3-hydroxy-4-methylpentanoate  (cytosol)
   Genes: WP_089299975.1 and WP_089299976.1

8. Valine dehydrogenase, EC 1.4.1.23, 1.4.1.9
   H2O + Nicotinamide adenine dinucleotide + L-Valine <=> 3-Methyl-2-oxobutanoate + H+ + Nicotinamide adenine dinucleotide - reduced + Ammonium  (cytosol)
   Genes: WP_089301538.1

9. Valine transaminase, EC 2.6.1.6
   2-Oxoglutarate + L-Valine <=> 3-Methyl-2-oxobutanoate + L-Glutamate  (cytosol)
   Genes: WP_089299632.1 or WP_089300747.1

10. Isoleucine transaminase, EC 2.6.1.42
   2-Oxoglutarate + L-Isoleucine <=> (S)-3-Methyl-2-oxopentanoate + L-Glutamate  (cytosol)
   Genes: WP_089299632.1 or WP_089300747.1

11. Leucine transaminase, EC 2.6.1.67
   2-Oxoglutarate + L-Leucine <=> 4-Methyl-2-oxopentanoate + L-Glutamate  (cytosol)
   Genes: WP_089299632.1 or WP_089300747.1

12. L leucine dehydrogenase, EC 1.4.1.9
   H2O + L-Leucine + Nicotinamide adenine dinucleotide <=> 4-Methyl-2-oxopentanoate + H+ + Nicotinamide adenine dinucleotide - reduced + Ammonium  (cytosol)
   Genes: WP_089301538.1

13. 3-isopropylmalate dehydrogenase, EC 1.1.1.85
   3-Carboxy-2-hydroxy-4-methylpentanoate + Nicotinamide adenine dinucleotide => 3-Carboxy-4-methyl-2-oxopentanoate + H+ + Nicotinamide adenine dinucleotide - reduced  (cytosol)
   Genes: WP_089299964.1

14. 2-Oxo-4-methyl-3-carboxypentanoate decarboxylation, EC 1.1.1.85
   3-Carboxy-4-methyl-2-oxopentanoate + H+ => 4-Methyl-2-oxopentanoate + CO2  (cytosol)
   Genes: none (spontaneous)

15. 3-isopropylmalate dehydratase, EC 4.2.1.33
   3-Carboxy-2-hydroxy-4-methylpentanoate <=> 2-Isopropylmaleate + H2O  (cytosol)
   Genes: WP_089299975.1 and WP_089299976.1

16. L-threonine deaminase, EC 4.3.1.19
   L-Threonine => 2-Oxobutanoate + Ammonium  (cytosol)
   Genes: WP_089299754.1 or WP_089301613.1

17. 2-aceto-2-hydroxybutanoate synthase, EC 2.2.1.6
   2-Oxobutanoate + H+ + Pyruvate => (S)-2-Aceto-2-hydroxybutanoate + CO2  (cytosol)

18. Ketol-acid reductoisomerase (2-Acetolactate), EC 1.1.1.86
   (S)-2-Aceto-2-hydroxybutanoate + H+ + Nicotinamide adenine dinucleotide phosphate - reduced <=> (R)-2,3-Dihydroxy-3-methylpentanoate + Nicotinamide adenine dinucleotide phosphate  (cytosol)
   Genes: WP_089299961.1

19. Dihydroxy-acid dehydratase (2,3-dihydroxy-3-methylpentanoate), EC 4.2.1.9
   (R)-2,3-Dihydroxy-3-methylpentanoate => (S)-3-Methyl-2-oxopentanoate + H2O  (cytosol)
   Genes: WP_089299867.1

Subsystem: Valine, leucine, and isoleucine metabolism